Solute transport > channels > fluoride anion export channel (FEX)
Hordeum vulgare, MapMan bin assignment (PLAZA 5.0)

Identifier: 24.3.16
Parent bin: Solute transport > channels

Genes assigned to this bin (1):
- Horvu_MOREX_1H01G348100
